Organism: Polynucleobacter hirudinilacicola. Proteins placed by automatic annotation (unreviewed entries).

Member: glycerol-3-phosphate dehydrogenase [NAD(P)(+)] (EC 1.1.1.94); glycerol-3-phosphate dehydrogenase (NAD(+)) (EC 1.1.1.8). Genes: gpsA (B6A14_01185, A0A210S077)
  sn-glycerol 3-phosphate + NAD(+) = dihydroxyacetone phosphate + NADH + H(+) [RHEA:11092]
  sn-glycerol 3-phosphate + NADP(+) = dihydroxyacetone phosphate + NADPH + H(+) [RHEA:11096]

Pathway: glycerophospholipid metabolism (membrane lipid metabolism) in Polynucleobacter hirudinilacicola.
